Organism: Zeimonas arvi. Proteins placed by automatic annotation (unreviewed entries).

Member: anhydro-N-acetylmuramic acid kinase (EC 2.7.1.170). Genes: anmK (FHP08_10115, A0A5C8NZA7)
  1,6-anhydro-N-acetyl-beta-muramate + ATP + H2O = N-acetyl-D-muramate 6-phosphate + ADP + H(+) [RHEA:24952]
Member: UDP-N-acetylmuramate L-alanyl-gamma-D-glutamyl-meso-2,6-diaminoheptanedioate ligase (EC 6.3.2.45). Genes: mpl (FHP08_03645, A0A5C8P6V5)
  UDP-N-acetyl-alpha-D-muramate + L-alanyl-gamma-D-glutamyl-meso-2,6-diaminopimelate + ATP = UDP-N-acetyl-alpha-D-muramoyl-L-alanyl-gamma-D-glutamyl-meso-2,6-diaminopimelate + ADP + phosphate + H(+) [RHEA:29563]
Other members. Genes: nagZ (FHP08_06960, A0A5C8P1Y0)

Pathway: peptidoglycan recycling (cell wall biogenesis) in Zeimonas arvi.
